EMBL GEMs Urmitella timonensis Marseille P2918: Central Metabolism
Organism: Urmitella timonensis Marseille P2918
3 reactions and 6 genes.
The model file names no subsystems; reactions are grouped by the subsystem or pathway that their identifiers have in BiGG, VMH, KEGG or MetaCyc, so a group may be only a fragment of its pathway.

- Menaquinone 8 [cytosol] + Succinate [cytosol] + 2 H+ [periplasm] → Fumarate [cytosol] + 2 H+ [cytosol] + Menaquinol 8 [cytosol]. Fumarate reductase / succinate dehydrogenase (irreversible) (periplasmic, membrane potential dissipating), encoded by WP_072510269.1 and WP_072510270.1 and WP_072510271.1.
- Myo-Inositol + NAD+ → H+ + NADH + 2-Inosose in the cytosol. Inositol 2-dehydrogenase (EC 1.1.1.18), encoded by WP_072510218.1 or WP_072510332.1.
- ATP + Phosphate + Pyruvate → AMP + H+ + Phosphoenolpyruvate + Diphosphate in the cytosol. Pyruvate,phosphate dikinase. (EC 2.7.9.1), encoded by WP_072510579.1.

Genes: WP_072510269.1, WP_072510270.1, WP_072510271.1, WP_072510218.1, WP_072510332.1, WP_072510579.1